MapMan bin: RNA processing > messenger ribonucleoparticle (mRNP) export > TREX-2 mRNP trafficking complex
Species: Asparagus officinalis
Database: MapMan bin assignment (PLAZA 5.0)
Identifier: 16.10.2
Parent bin: RNA processing > messenger ribonucleoparticle (mRNP) export
Child terms with annotated genes: RNA processing > messenger ribonucleoparticle (mRNP) export > TREX-2 mRNP trafficking complex > scaffold component GANP/SAC3 (2); RNA processing > messenger ribonucleoparticle (mRNP) export > TREX-2 mRNP trafficking complex > component PCID2/Thp1 (1); RNA processing > messenger ribonucleoparticle (mRNP) export > TREX-2 mRNP trafficking complex > centrin component CEN1/2 (2); RNA processing > messenger ribonucleoparticle (mRNP) export > TREX-2 mRNP trafficking complex > component DSS1/Sem1 (2)

RNA processing > messenger ribonucleoparticle (mRNP) export > TREX-2 mRNP trafficking complex > scaffold component GANP/SAC3 (2):
- evm.TU.AsparagusV1_07.915.V1.1
- evm.TU.AsparagusV1_05.56.V1.1

RNA processing > messenger ribonucleoparticle (mRNP) export > TREX-2 mRNP trafficking complex > component PCID2/Thp1 (1):
- evm.TU.AsparagusV1_03.3064.V1.1

RNA processing > messenger ribonucleoparticle (mRNP) export > TREX-2 mRNP trafficking complex > centrin component CEN1/2 (2):
evm.TU.AsparagusV1_06.1811.V1.1, evm.TU.AsparagusV1_Unassigned.379.V1.1

RNA processing > messenger ribonucleoparticle (mRNP) export > TREX-2 mRNP trafficking complex > component DSS1/Sem1 (2):
- evm.TU.AsparagusV1_06.203.V1.1
- evm.TU.AsparagusV1_08.2588.V1.1
